RNA biosynthesis > RNA polymerase II-dependent transcription > transcription initiation > TFIIh basal transcription factor complex > CAK kinase module > cyclin-dependent kinase component
Dioscorea dumetorum, MapMan bin assignment (PLAZA 5.0)

Identifier: 15.3.3.5.2.2
Parent bin: RNA biosynthesis > RNA polymerase II-dependent transcription > transcription initiation > TFIIh basal transcription factor complex > CAK kinase module

Genes assigned to this bin (2):
- DDU243G0015
- DDU272G0552
